IMP biosynthesis via de novo pathway in Danaus plexippus plexippus

Class: Purine metabolism. Proteins placed by automatic annotation (unreviewed entries).

Sub-pathway: 5-amino-1-(5-phospho-D-ribosyl)imidazole from N(2)-formyl-N(1)-(5-phospho-D-ribosyl)glycinamide
Step 2 of 2: phosphoribosylformylglycinamidine cyclo-ligase (EC 6.3.3.1); phosphoribosylamine--glycine ligase (EC 6.3.4.13); phosphoribosylglycinamide formyltransferase 1 (EC 2.1.2.2). Genes: KGM_206359 (A0A212F6U9)
  2-formamido-N(1)-(5-O-phospho-beta-D-ribosyl)acetamidine + ATP = 5-amino-1-(5-phospho-beta-D-ribosyl)imidazole + ADP + phosphate + H(+) [RHEA:23032]
  5-phospho-beta-D-ribosylamine + glycine + ATP = N(1)-(5-phospho-beta-D-ribosyl)glycinamide + ADP + phosphate + H(+) [RHEA:17453]
  N(1)-(5-phospho-beta-D-ribosyl)glycinamide + (6R)-10-formyltetrahydrofolate = N(2)-formyl-N(1)-(5-phospho-beta-D-ribosyl)glycinamide + (6S)-5,6,7,8-tetrahydrofolate + H(+) [RHEA:15053]

Sub-pathway: 5-amino-1-(5-phospho-D-ribosyl)imidazole-4-carboxamide from 5-amino-1-(5-phospho-D-ribosyl)imidazole-4-carboxylate
Step 2 of 2: adenylosuccinate lyase (EC 4.3.2.2). Genes: KGM_210804 (A0A212EUV7)
  N(6)-(1,2-dicarboxyethyl)-AMP = fumarate + AMP [RHEA:16853]
  (2S)-2-[5-amino-1-(5-phospho-beta-D-ribosyl)imidazole-4-carboxamido]succinate = 5-amino-1-(5-phospho-beta-D-ribosyl)imidazole-4-carboxamide + fumarate [RHEA:23920]

Sub-pathway: IMP from 5-formamido-1-(5-phospho-D-ribosyl)imidazole-4-carboxamide
Step 1 of 1: IMP cyclohydrolase (EC 3.5.4.10); phosphoribosylaminoimidazolecarboxamide formyltransferase (EC 2.1.2.3). Genes: KGM_208890 (A0A212ESJ3)
  IMP + H2O = 5-formamido-1-(5-phospho-D-ribosyl)imidazole-4-carboxamide [RHEA:18445]
  (6R)-10-formyltetrahydrofolate + 5-amino-1-(5-phospho-beta-D-ribosyl)imidazole-4-carboxamide = 5-formamido-1-(5-phospho-D-ribosyl)imidazole-4-carboxamide + (6S)-5,6,7,8-tetrahydrofolate [RHEA:22192]
  10-formyldihydrofolate + 5-amino-1-(5-phospho-beta-D-ribosyl)imidazole-4-carboxamide = 5-formamido-1-(5-phospho-D-ribosyl)imidazole-4-carboxamide + 7,8-dihydrofolate [RHEA:59144]

Sub-pathway: N(1)-(5-phospho-D-ribosyl)glycinamide from 5-phospho-alpha-D-ribose 1-diphosphate
Step 1 of 2: amidophosphoribosyltransferase (EC 2.4.2.14). Genes: KGM_208787 (A0A212F8Q3)
  5-phospho-beta-D-ribosylamine + L-glutamate + diphosphate = 5-phospho-alpha-D-ribose 1-diphosphate + L-glutamine + H2O [RHEA:14905]

Not placed at a step:
Other members. Genes: KGM_207951 (A0A212EZS4), KGM_208829 (A0A212F8T0)
